Organism: Arabidopsis halleri

Inferred computationally, by protein orthology, from the curated rice pathway; names of forms and residue numbers follow that pathway's proteins.

Steps:

(1) L-canaline+carbamoyl-phosphate->O-ureidohomoserine+phosphate
Inputs: L-canaline + CAP
Outputs: O-ureidohomoserine + Pi
Location: cytosol
Catalysed by: g11107, ornithine carbamoyltransferase activity (EC 2.1.3.3)
Where:
  CAP = carbamoyl phosphate(2-)

Members (1): g11107

These steps make up the pathway: Canavanine biosynthesis
Plant Reactome R-AHA-1119444; GO: amino acid biosynthetic process (GO:0008652)

Part of: Amino acid biosynthesis